# Vradi07g27760 targets

Organism: Vigna radiata
Source: PlantRegMap
Method: promoter motif matches that lie in conserved elements or pass the FunTFBS conservation filter

Targets with a functional binding site (FunTFBS) (6):
Vradi01g06090, Vradi02g07320, Vradi05g17480, Vradi06g16520, Vradi09g08330, Vradi11g06170

Targets with a motif in a conserved element (31):
Vradi0007s00620 Vradi0007s00850 Vradi0007s01020 Vradi0083s00240 Vradi0091s00160 Vradi01g01130 Vradi01g02220 Vradi01g07390 Vradi02g05560 Vradi02g11740 Vradi03g04780 Vradi03g05130 Vradi04g02160 Vradi04g02650 Vradi04g06370 Vradi05g08090 Vradi05g08850 Vradi05g09190 Vradi06g12920 Vradi06g15610 Vradi06g15840 Vradi07g07340 Vradi08g03880 Vradi08g16590 Vradi08g18640
Vradi08g20670 Vradi09g01660 Vradi10g07910 Vradi10g08920 Vradi11g03320 Vradi11g04780
